# Phenylalanine, tyrosine and tryptophan biosynthesis - Planococcus versutus
KEGG pathway pll00400
Organism: Planococcus versutus (Prokaryotes > Bacteria > Bacilli > Planococcus)
Derived from the reference map by orthology, which does not show that the pathway is active here.
Class: Metabolism > Amino acid metabolism

Shikimate pathway, phosphoenolpyruvate + erythrose-4P => chorismate (module M00022, complete in this genome)
1) Phosphoenolpyruvate + D-Erythrose 4-phosphate => 2-Dehydro-3-deoxy-D-arabino-heptonate 7-phosphate. Phosphoenolpyruvate + D-Erythrose 4-phosphate + H2O <=> 2-Dehydro-3-deoxy-D-arabino-heptonate 7-phosphate + Orthophosphate (R01826, EC 2.5.1.54). Catalysed by 3-deoxy-7-phosphoheptulonate synthase / chorismate mutase: I858_001555.
2) 2-Dehydro-3-deoxy-D-arabino-heptonate 7-phosphate => 3-Dehydroquinate. 2-Dehydro-3-deoxy-D-arabino-heptonate 7-phosphate <=> 3-Dehydroquinate + Orthophosphate (R03083, EC 4.2.3.4). Catalysed by 3-dehydroquinate synthase: I858_013980.
3) 3-Dehydroquinate <=> 3-Dehydroshikimate. 3-Dehydroquinate <=> 3-Dehydroshikimate + H2O (R03084, EC 4.2.1.10). Catalysed by 3-dehydroquinate dehydratase II: I858_015335.
4) 3-Dehydroshikimate <=> Shikimate. Shikimate + NADP+ <=> 3-Dehydroshikimate + NADPH + H+ (R02413, EC 1.1.1.25). Catalysed by shikimate dehydrogenase: I858_000655.
5) Shikimate => Shikimate 3-phosphate. ATP + Shikimate <=> ADP + Shikimate 3-phosphate (R02412, EC 2.7.1.71). Catalysed by shikimate kinase: I858_006150, I858_015300.
6) Shikimate 3-phosphate <=> 5-O-(1-Carboxyvinyl)-3-phosphoshikimate. Phosphoenolpyruvate + Shikimate 3-phosphate <=> Orthophosphate + 5-O-(1-Carboxyvinyl)-3-phosphoshikimate (R03460, EC 2.5.1.19). Catalysed by 3-phosphoshikimate 1-carboxyvinyltransferase: I858_013995.
7) 5-O-(1-Carboxyvinyl)-3-phosphoshikimate => Chorismate. 5-O-(1-Carboxyvinyl)-3-phosphoshikimate <=> Chorismate + Orthophosphate (R01714, EC 4.2.3.5). Catalysed by chorismate synthase: I858_013975.

Tryptophan biosynthesis, chorismate => tryptophan (module M00023, partly present)
1) Chorismate => Anthranilate. Chorismate + Ammonia <=> Anthranilate + Pyruvate + H2O (R00985, EC 4.1.3.27). Catalysed by anthranilate synthase component I: I858_006430; anthranilate synthase component II: I858_006425. Alternatively: Chorismate + L-Glutamine <=> Anthranilate + Pyruvate + L-Glutamate (R00986, EC 4.1.3.27). Catalysed by anthranilate synthase component I: I858_006430; anthranilate synthase component II: I858_006425.
2) Anthranilate <=> N-(5-Phospho-D-ribosyl)anthranilate. N-(5-Phospho-D-ribosyl)anthranilate + Diphosphate <=> Anthranilate + 5-Phospho-alpha-D-ribose 1-diphosphate (R01073, EC 2.4.2.18). Catalysed by anthranilate phosphoribosyltransferase: I858_005515.
3) N-(5-Phospho-D-ribosyl)anthranilate <=> 1-(2-Carboxyphenylamino)-1-deoxy-D-ribulose 5-phosphate. Reaction R03509. No gene is listed for this step.
4) 1-(2-Carboxyphenylamino)-1-deoxy-D-ribulose 5-phosphate <=> Indoleglycerol phosphate. 1-(2-Carboxyphenylamino)-1-deoxy-D-ribulose 5-phosphate <=> Indoleglycerol phosphate + CO2 + H2O (R03508, EC 4.1.1.48). Catalysed by indole-3-glycerol phosphate synthase: I858_005510.
5) Indoleglycerol phosphate <=> L-Tryptophan. L-Serine + Indoleglycerol phosphate <=> L-Tryptophan + D-Glyceraldehyde 3-phosphate + H2O (R02722, EC 4.2.1.20). Catalysed by tryptophan synthase alpha chain: I858_005500; tryptophan synthase beta chain: I858_005505.

Phenylalanine biosynthesis, chorismate => phenylpyruvate => phenylalanine (module M00024, partly present)
1) Chorismate <=> Prephenate (R01715, EC 5.4.99.5). Catalysed by chorismate mutase: I858_013985; chorismate mutase: I858_000860; 3-deoxy-7-phosphoheptulonate synthase / chorismate mutase: I858_001555.
2) Prephenate => Phenylpyruvate. Prephenate <=> Phenylpyruvate + H2O + CO2 (R01373, EC 4.2.1.51). Catalysed by prephenate dehydratase: I858_000855.
3) Phenylpyruvate <=> L-Phenylalanine. L-Phenylalanine + 2-Oxoglutarate <=> Phenylpyruvate + L-Glutamate (R00694, EC 2.6.1.1, 2.6.1.9). Catalysed by aspartate aminotransferase: I858_014100; histidinol-phosphate aminotransferase: I858_006395.

Tyrosine biosynthesis, chorismate => HPP => tyrosine (module M00025, partly present)
1) Chorismate <=> Prephenate. Reaction R01715 (I858_013985, I858_000860, I858_001555), as in step 1 of module M00024.
2) Prephenate <=> 3-(4-Hydroxyphenyl)pyruvate. Prephenate + NAD+ <=> 3-(4-Hydroxyphenyl)pyruvate + CO2 + NADH + H+ (R01728, EC 1.3.1.12). Catalysed by prephenate dehydrogenase: I858_013990.
3) 3-(4-Hydroxyphenyl)pyruvate <=> L-Tyrosine. L-Tyrosine + 2-Oxoglutarate <=> 3-(4-Hydroxyphenyl)pyruvate + L-Glutamate (R00734, EC 2.6.1.1, 2.6.1.9). Catalysed by aspartate aminotransferase: I858_014100; histidinol-phosphate aminotransferase: I858_006395.

Further reactions
- L-Arogenate => L-Phenylalanine. L-Arogenate <=> L-Phenylalanine + H2O + CO2 (R00691, EC 4.2.1.51). Catalysed by prephenate dehydratase: I858_000855.
- Indoleglycerol phosphate <=> Indole. Indoleglycerol phosphate <=> Indole + D-Glyceraldehyde 3-phosphate (R02340, EC 4.2.1.20). Catalysed by tryptophan synthase alpha chain: I858_005500; tryptophan synthase beta chain: I858_005505.
- Indole => L-Tryptophan. L-Serine + Indole <=> L-Tryptophan + H2O (R00674, EC 4.2.1.20). Catalysed by tryptophan synthase alpha chain: I858_005500; tryptophan synthase beta chain: I858_005505.

Modules complete in this genome
- Shikimate pathway, phosphoenolpyruvate + erythrose-4P => chorismate (M00022)
